A KEGG organism pathway
Organism: Haemophilus influenzae 10810 (serotype b) (Prokaryotes > Bacteria > other Gammaproteobacteria > Haemophilus)
Genes are placed on KEGG's reference pathway by orthology. The organism may not use every step.

Genes
* HIB_10340: nucleotide hydrolase [K08311; EC 3.6.1.-]
* HIB_05240: fused ribonucleaseE: endoribonuclease/RNA-binding protein/RNA degradosome binding protein [K08300; EC 3.1.26.12]
* HIB_10250: ATP-dependent RNA helicase [K03732; EC 5.6.2.7]
* HIB_10700: enolase [K01689; EC 4.2.1.11]
* HIB_03030: polynucleotide phosphorylase/polyadenylase [K00962; EC 2.7.7.8]
* HIB_09940: exoribonuclease R, RNase R [K12573; EC 3.1.13.1]
* HIB_03010: ATP-dependent RNA helicase [K05592; EC 5.6.2.7]
* HIB_08610: ATP-dependent DNA helicase [K03654; EC 5.6.2.4]
* HIB_04140: transcription termination factor [K03628]
* HIB_11210: 6-phosphofructokinase I [K00850; EC 2.7.1.11]
* HIB_13940: chaperone Hsp70, co-chaperone with DnaJ [K04043]
* HIB_06670: Cpn60 chaperonin GroEL, large subunit of GroESL [K04077; EC 5.6.1.7]
* HIB_05220: host factor-I protein Hfq [K03666]
* HIB_00560: poly(A) polymerase I [K00970; EC 2.7.7.19]

This pathway is RNA degradation - Haemophilus influenzae 10810 (serotype b).
KEGG pathway hiu03018
Class: Genetic Information Processing > Folding, sorting and degradation

The correct processing, quality control and turnover of cellular RNA molecules are critical to many aspects in the expression of genetic information. In eukaryotes, two major pathways of mRNA decay exist and both pathways are initiated by poly(A) shortening of the mRNA. In the 5' to 3' pathway, this is followed by decapping which then permits the 5' to 3' exonucleolytic degradation of transcripts. In the 3' to 5' pathway, the exosome, a large multisubunit complex, plays a key role. The exosome exists in archaeal cells, too. In bacteria, endoribonuclease E, a key enzyme involved in RNA decay and processing, organizes a protein complex called degradosome. RNase E or R interacts with the phosphate-dependent exoribonuclease polynucleotide phosphorylase, DEAD-box helicases, and additional factors in the RNA-degrading complex.
